AMP biosynthesis via de novo pathway in Cucumis melo

Class: Purine metabolism. Proteins placed by automatic annotation (unreviewed entries).

Sub-pathway: AMP from IMP
Step 1 of 2: adenylosuccinate synthase (EC 6.3.4.4). Genes: LOC103486156 (A0A1S3B4T1)
  IMP + L-aspartate + GTP = N(6)-(1,2-dicarboxyethyl)-AMP + GDP + phosphate + 2 H(+) [RHEA:15753]
Step 2 of 2: adenylosuccinate lyase (EC 4.3.2.2). Genes: LOC103501418 (A0A1S3CJ30)
  N(6)-(1,2-dicarboxyethyl)-AMP = fumarate + AMP [RHEA:16853]
  (2S)-2-[5-amino-1-(5-phospho-beta-D-ribosyl)imidazole-4-carboxamido]succinate = 5-amino-1-(5-phospho-beta-D-ribosyl)imidazole-4-carboxamide + fumarate [RHEA:23920]
